Cell cycle organisation > mitosis and meiosis > sister chromatid separation > cohesin establishment
Davidia involucrata, MapMan bin assignment (PLAZA 5.0)

Identifier: 13.3.4.3
Parent bin: Cell cycle organisation > mitosis and meiosis > sister chromatid separation
Child terms with annotated genes: Cell cycle organisation > mitosis and meiosis > sister chromatid separation > cohesin establishment > cohesin cofactor (WAPL) (2); Cell cycle organisation > mitosis and meiosis > sister chromatid separation > cohesin establishment > cohesin cofactor (PDS5) (6); Cell cycle organisation > mitosis and meiosis > sister chromatid separation > cohesin establishment > N-acetyltransferase cohesin cofactor (CTF7) (2)

Cell cycle organisation > mitosis and meiosis > sister chromatid separation > cohesin establishment > cohesin cofactor (WAPL) (2):
- Dinv40534
- Dinv07533

Cell cycle organisation > mitosis and meiosis > sister chromatid separation > cohesin establishment > cohesin cofactor (PDS5) (6):
- Dinv34973
- Dinv04395
- Dinv15337
- Dinv21407
- Dinv27321
- Dinv40984

Cell cycle organisation > mitosis and meiosis > sister chromatid separation > cohesin establishment > N-acetyltransferase cohesin cofactor (CTF7) (2):
Dinv31756, Dinv12337
